Fatty Acid Metabolism in Bacteroides ihuae Marseille P2824
Subsystem of EMBL GEMs Bacteroides ihuae Marseille P2824, a genome-scale metabolic model of Bacteroides ihuae Marseille P2824. It holds 6 reactions.
The model file names no subsystems; reactions are grouped by the subsystem or pathway that their identifiers have in BiGG, VMH, KEGG or MetaCyc, so a group may be only a fragment of its pathway.

- H+ + NADPH + O2 + Palmitoyl-CoA (n-C16:0CoA) → 2 H2O + Hexadecenoyl-CoA (n-C16:1CoA) + NADP+ in the cytosol. Palmitoyl CoA desaturase  n C160CoA   n C161CoA (EC 1.14.19.1), no gene assigned.
- Acetyl-CoA + 8 H+ + 3 Malonyl-CoA + 6 NADPH → 3 CO2 + 4 CoA + 2 H2O + 6 NADP+ + Octanoate (n-C8:0) in the cytosol. Fatty acid synthase  n C80   lumped reaction (EC 2.3.1.85), no gene assigned.
- 3 H+ + Malonyl-CoA + 2 NADPH + Octanoate (n-C8:0) → CO2 + CoA + Decanoate (n-C10:0) + H2O + 2 NADP+ in the cytosol. Fatty acid synthase  n C100 (EC 2.3.1.85), no gene assigned.
- H2O + Phosphatidylethanolamine (dihexadecanoyl, n-C16:0) → 2-Acyl-sn-glycero-3-phosphoethanolamine (n-C16:0) + H+ + Hexadecanoate (n-C16:0) in the cytosol. PLIPA1E160 (EC 3.1.1.32), no gene assigned.
- H2O + Phosphatidylethanolamine (dioctadecanoyl, n-C18:0) → 2-Acyl-sn-glycero-3-phosphoethanolamine (n-C18:0) + H+ + Octadecanoate (n-C18:0) in the cytosol. PLIPA1E180 (EC 3.1.1.32), no gene assigned.
- 3 H+ + Malonyl-CoA + 2 NADPH + Octadecanoate (n-C18:0) → CO2 + CoA + H2O + 2 NADP+ + Arachidic acid in the cytosol. FAS200, no gene assigned.